Thiamine diphosphate biosynthesis in Chaetorhynchus papuensis

Class: Cofactor biosynthesis. Proteins placed by automatic annotation (unreviewed entries).

Sub-pathway: thiamine diphosphate from thiamine
Step 1 of 1. Genes: Tpk1 (CHAPAP_R08916, A0A7K8IKH1)
  thiamine + UTP = thiamine diphosphate + UMP + H(+) [RHEA:79423]
